Protein translocation > endoplasmic reticulum > co-translational insertion system > SRP (signal recognition particle) complex > component SRP9
Arabidopsis thaliana, MapMan bin assignment (PLAZA 5.0)

Identifier: 23.3.1.1.3
Parent bin: Protein translocation > endoplasmic reticulum > co-translational insertion system > SRP (signal recognition particle) complex

Genes assigned to this bin (1):
- AT3G49100 (Signal recognition particle, SRP9/SRP14 subunit)
